A KEGG organism pathway
Organism: Mycolicibacterium chubuense (Prokaryotes > Bacteria > Actinomycetota > Mycolicibacterium)
The steps and any description are KEGG's general ones. This genome's genes are matched to them by orthology.

## Reaction sequence 1 (genes listed for only part of it)
(1) Sulfur-carrier protein => Adenylyl-[sulfur-carrier protein]. Reaction R07459. No gene is listed for this step.
(2) Adenylyl-[sulfur-carrier protein] => Thiocarboxy-[sulfur-carrier protein]. Reaction R07461. No gene is listed for this step.
(3) New starting compound: Glycine => Iminoglycine. Glycine + Oxygen <=> Iminoglycine + Hydrogen peroxide (R07463, EC 1.4.3.19). Catalysed by glycine oxidase: Mycch_0480.
(4) 1-Deoxy-D-xylulose 5-phosphate + Iminoglycine + Thiocarboxy-[sulfur-carrier protein] => 2-[(2R,5Z)-2-Carboxy-4-methylthiazol-5(2H)-ylidene]ethyl phosphate. 1-Deoxy-D-xylulose 5-phosphate + Iminoglycine + Thiocarboxy-[sulfur-carrier protein] <=> 2-[(2R,5Z)-2-Carboxy-4-methylthiazol-5(2H)-ylidene]ethyl phosphate + Sulfur-carrier protein + 2 H2O (R10247, EC 2.8.1.10). Catalysed by thiazole synthase: Mycch_0482.
(5) 2-[(2R,5Z)-2-Carboxy-4-methylthiazol-5(2H)-ylidene]ethyl phosphate => 2-(2-Carboxy-4-methylthiazol-5-yl)ethyl phosphate. Reaction R09977. No gene is listed for this step.
(6) New starting compound: Aminoimidazole ribotide => 4-Amino-2-methyl-5-(phosphooxymethyl)pyrimidine. Aminoimidazole ribotide + S-Adenosyl-L-methionine <=> 4-Amino-2-methyl-5-(phosphooxymethyl)pyrimidine + 5'-Deoxyadenosine + L-Methionine + Formate + CO (R03472, EC 4.1.99.17). Catalysed by phosphomethylpyrimidine synthase: Mycch_0502, Mycch_5599.
(7) 4-Amino-2-methyl-5-(phosphooxymethyl)pyrimidine => 4-Amino-5-hydroxymethyl-2-methylpyrimidine diphosphate. ATP + 4-Amino-2-methyl-5-(phosphooxymethyl)pyrimidine <=> ADP + 4-Amino-5-hydroxymethyl-2-methylpyrimidine diphosphate (R04509, EC 2.7.4.7). Catalysed by hydroxymethylpyrimidine/phosphomethylpyrimidine kinase: Mycch_0501, Mycch_2945.
(8) 4-Amino-5-hydroxymethyl-2-methylpyrimidine diphosphate + 2-(2-Carboxy-4-methylthiazol-5-yl)ethyl phosphate => Thiamin monophosphate. 4-Amino-5-hydroxymethyl-2-methylpyrimidine diphosphate + 2-(2-Carboxy-4-methylthiazol-5-yl)ethyl phosphate <=> Thiamin monophosphate + Diphosphate + CO2 (R10712, EC 2.5.1.3). Catalysed by thiamine-phosphate pyrophosphorylase: Mycch_0479.
(9) Thiamin monophosphate => Thiamin diphosphate. ATP + Thiamin monophosphate <=> ADP + Thiamin diphosphate (R00617, EC 2.7.4.16). Catalysed by thiamine-monophosphate kinase: Mycch_1864.

## Reaction sequence 2 (genes listed for only part of it)
(1) 5-(2-Hydroxyethyl)-4-methylthiazole => 4-Methyl-5-(2-phosphooxyethyl)thiazole. Reaction R04448. No gene is listed for this step.
(2) New starting compound: 4-Amino-5-hydroxymethyl-2-methylpyrimidine => 4-Amino-2-methyl-5-(phosphooxymethyl)pyrimidine. ATP + 4-Amino-5-hydroxymethyl-2-methylpyrimidine <=> ADP + 4-Amino-2-methyl-5-(phosphooxymethyl)pyrimidine (R03471, EC 2.7.1.49). Catalysed by hydroxymethylpyrimidine/phosphomethylpyrimidine kinase: Mycch_0501, Mycch_2945.
(3) 4-Amino-2-methyl-5-(phosphooxymethyl)pyrimidine => 4-Amino-5-hydroxymethyl-2-methylpyrimidine diphosphate. Reaction R04509 (Mycch_0501, Mycch_2945), as in step 7 of reaction sequence 1.
(4) 4-Amino-5-hydroxymethyl-2-methylpyrimidine diphosphate + 4-Methyl-5-(2-phosphooxyethyl)thiazole => Thiamin monophosphate. 4-Amino-5-hydroxymethyl-2-methylpyrimidine diphosphate + 4-Methyl-5-(2-phosphooxyethyl)thiazole <=> Diphosphate + Thiamin monophosphate (R03223, EC 2.5.1.3). Catalysed by thiamine-phosphate pyrophosphorylase: Mycch_0479.

## Further reactions
  Thiamin monophosphate => Thiamine. Thiamin monophosphate + H2O <=> Thiamine + Orthophosphate (R02135, EC 3.1.3.100). Catalysed by ribosome biogenesis GTPase / thiamine phosphate phosphatase: Mycch_1382.
  Thiamin diphosphate => Thiamin monophosphate. Thiamin diphosphate + H2O <=> Thiamin monophosphate + Orthophosphate (R00615, EC 3.6.1.-). Catalysed by ribosome biogenesis GTPase / thiamine phosphate phosphatase: Mycch_1382.
  Thiamin diphosphate => Thiamin triphosphate. Thiamin diphosphate + ADP <=> Thiamin triphosphate + AMP (R11319, EC 2.7.4.3). Catalysed by adenylate kinase: Mycch_0974, Mycch_5330.
  D-Glyceraldehyde 3-phosphate + Pyruvate => 1-Deoxy-D-xylulose 5-phosphate. Pyruvate + D-Glyceraldehyde 3-phosphate <=> 1-Deoxy-D-xylulose 5-phosphate + CO2 (R05636, EC 2.2.1.7). Catalysed by 1-deoxy-D-xylulose-5-phosphate synthase: Mycch_2175.
  [Enzyme]-cysteine + L-Cysteine => [Enzyme]-S-sulfanylcysteine. [Enzyme]-cysteine + L-Cysteine <=> [Enzyme]-S-sulfanylcysteine + L-Alanine (R07460, EC 2.8.1.7). Catalysed by cysteine desulfurase: Mycch_1823.

This pathway is Thiamine metabolism - Mycolicibacterium chubuense.
KEGG pathway mcb00730
Class: Metabolism > Metabolism of cofactors and vitamins
